# Secondary metabolism > phenolics > p-coumaroyl-CoA synthesis > 4-coumarate:CoA ligase (4CL)

Organism: Arabidopsis thaliana
Source: MapMan bin assignment (Mercator4 X4, Ensembl Plants 39)

Genes assigned to this bin (4):
4CL1, 4CL2, 4CL3, 4CL5

Identifier: 9.2.1.3
Parent bin: Secondary metabolism > phenolics > p-coumaroyl-CoA synthesis
